Pantothenate and CoA biosynthesis in Vibrio sp. (strain Ex25)
Subsystem of Path2Models BMID000000141783, a genome-scale metabolic model of Vibrio sp. (strain Ex25). It holds 20 reactions and 37 genes.
The model assigns no subsystems; reactions are grouped by the KEGG pathway of their KEGG reaction, so a group may be only a fragment of its pathway. Arrows are two-way because the pipeline did not curate directions.

reaction | equation | compartment | EC | gene rule | PMID
MNXR392_i: pyruvate:pyruvate acetaldehydetransferase (decarboxylating) | H(+) + 2 pyruvate <=> CO(2) + 2-acetyllactate | intracellular | 2.2.1.6, 4.1.3.18 | alsS [VEA_000394] or ilvN [VEA_001648] or VEA_RS00200 [VEA_001649] or ilvM [VEA_002040] or ilvG [VEA_002041] or MetaCyc_GJJG_3462_MONOMER or MetaCyc_GJJG_40_MONOMER or MetaCyc_GJJG_41_MONOMER or MetaCyc_GJJG_443_MONOMER or MetaCyc_GJJG_444_MONOMER | -
MNXR3145_i: 2,3-Dihydroxy-3-methylbutanoate:NADP+ oxidoreductase (isomerizing) | H(+) + 2-acetyllactate + NADPH <=> NADP(+) + 2,3-dihydroxy-3-methylbutanoate | intracellular | 1.1.1.86 | ilvC [VEA_001983] or MetaCyc_GJJG_380_MONOMER | -
MNXR1535_i: 2,3-Dihydroxy-3-methylbutanoate hydro-lyase | 2,3-dihydroxy-3-methylbutanoate <=> H2O + 3-methyl-2-oxobutanoate | intracellular | 4.2.1.9 | ilvD [VEA_002038] or MetaCyc_GJJG_441_MONOMER | -
MNXR32586_i: L-Valine:2-oxoglutarate aminotransferase | 3-methyl-2-oxobutanoate + L-glutamate <=> L-valine zwitterion + 2-oxoglutarate | intracellular | 2.6.1.42, 2.6.1.6 | ilvE [VEA_002039] or VEA_RS01960 [VEA_002002] or VEA_RS12425 [VEA_004034] or MetaCyc_GJJG_442_MONOMER | -
MNXR3626_i: 5,10-Methylenetetrahydrofolate:3-methyl-2-oxobutanoate hydroxymethyltransferase | (6R)-5,10-methylenetetrahydrofolate + H2O + 3-methyl-2-oxobutanoate <=> (6S)-5,6,7,8-tetrahydrofolate + 2-dehydropantoate | intracellular | 2.1.2.11 | panB [VEA_002561] or MetaCyc_GJJG_1050_MONOMER | -
MNXR1788_i: (R)-Pantoate:NADP+ 2-oxidoreductase | H(+) + NADPH + 2-dehydropantoate <=> NADP(+) + (R)-pantoate | intracellular | 1.1.1.169 | panE [VEA_002696] or MetaCyc_GJJG_1187_MONOMER | -
MNXR4088_i: (R)-Pantoate:beta-alanine ligase (AMP-forming) | H(+) + diphosphate(3-) + AMP + (R)-pantothenate <=> beta-alanine zwitterion + ATP + (R)-pantoate | intracellular | 6.3.2.1 | panC [VEA_002560] or MetaCyc_GJJG_1049_MONOMER | -
MNXR855_i: L-aspartate 1-carboxy-lyase (beta-alanine-forming) | H(+) + L-aspartate(1-) <=> CO(2) + beta-alanine zwitterion | intracellular | 4.1.1.11, 4.1.1.15 | panP [VEA_003759] | -
MNXR6078_i: Pantothenate amidohydrolase | H2O + (R)-pantothenate <=> beta-alanine zwitterion + (R)-pantoate | intracellular | 3.5.1.22 | panC [VEA_002560] | -
MNXR4382_i: N-[(R)-4'-Phosphopantothenoyl]-L-cysteine carboxy-lyase | H(+) + N-[(R)-4-phosphonatopantothenoyl]-L-cysteinate <=> CO(2) + D-pantetheine 4'-phosphate | intracellular | 4.1.1.36 | coaBC [VEA_001823] or MetaCyc_GJJG_215_MONOMER | -
MNXR35616_i: [Acyl-carrier-protein] 4'-pantetheine-phosphohydrolase | H2O + holo-[acyl-carrier protein] <=> apo-[acyl-carrier protein] + D-pantetheine 4'-phosphate | intracellular | 3.1.4.14 | VEA_RS16045 [VEA_000200] or MetaCyc_GJJG_3267_MONOMER | -
MNXR35618_i: CoA:apo-[acyl-carrier-protein] pantetheinephosphotransferase | CoA + apo-[acyl-carrier protein] <=> adenosine 3',5'-bisphosphate + holo-[acyl-carrier protein] | intracellular | 2.7.8.-, 2.7.8.7 | acpS [VEA_002501] or MetaCyc_GJJG_980_MONOMER | -
MNXR5843_i: ATP:pantothenate 4'-phosphotransferase | H(+) + D-pantetheine 4'-phosphate + ADP <=> pantetheine + ATP | intracellular | 2.7.1.33, 2.7.1.34 | coaA [VEA_002164] | -
MNXR4514_i: ATP:pantetheine-4'-phosphate adenylyltransferase | H(+) + ATP + D-pantetheine 4'-phosphate <=> diphosphate(3-) + 3'-dephospho-CoA(2-) | intracellular | 2.7.7.3 | coaD [VEA_001814] or MetaCyc_GJJG_206_MONOMER | -
MNXR1772_i: ATP:dephospho-CoA 3'-phosphotransferase | H(+) + CoA + ADP <=> ATP + 3'-dephospho-CoA(2-) | intracellular | 2.7.1.24 | coaE [VEA_002542] or MetaCyc_GJJG_1031_MONOMER | -
MNXR1773_i: Dephospho-CoA nucleotidohydrolase | H2O + 3'-dephospho-CoA(2-) <=> 2 H(+) + AMP + D-pantetheine 4'-phosphate | intracellular | 3.6.1.9 | coaD [VEA_001814] | -
MNXR4401_i: (R)-4'-Phosphopantothenate:L-cysteine ligase | H(+) + diphosphate(3-) + AMP + N-[(R)-4-phosphonatopantothenoyl]-L-cysteinate <=> ATP + (R)-4'-phosphopantothenate + L-cysteine zwitterion | intracellular | 6.3.2.5 | coaBC [VEA_001823] | -
MNXR4400_i: (R)-4'-Phosphopantothenate:L-cysteine ligase | (R)-4'-phosphopantothenate + L-cysteine zwitterion + CTP(3-) <=> H(+) + diphosphate(3-) + CMP + N-[(R)-4-phosphonatopantothenoyl]-L-cysteinate | intracellular | 6.3.2.5 | coaBC [VEA_001823] or MetaCyc_GJJG_215_MONOMER | -
MNXR15661_i: ATP:pantothenate 4'-phosphotransferase | H(+) + N-[(R)-4-phosphonatopantothenoyl]-L-cysteinate + ADP <=> ATP + N-[(R)-pantothenoyl]-L-cysteinate | intracellular | 2.7.1.33 | coaA [VEA_002164] | -
MNXR4362_i: ATP:pantothenate 4'-phosphotransferase | H(+) + (R)-4'-phosphopantothenate + ADP <=> ATP + (R)-pantothenate | intracellular | 2.7.1.33 | coaA [VEA_002164] or MetaCyc_GJJG_586_MONOMER | -

Genes: ilvE, VEA_RS01960, VEA_RS12425, MetaCyc_GJJG_442_MONOMER, ilvD, MetaCyc_GJJG_441_MONOMER, alsS, ilvN, VEA_RS00200, ilvM, ilvG, MetaCyc_GJJG_3462_MONOMER, MetaCyc_GJJG_40_MONOMER, MetaCyc_GJJG_41_MONOMER, MetaCyc_GJJG_443_MONOMER, MetaCyc_GJJG_444_MONOMER, panC, MetaCyc_GJJG_1049_MONOMER, panP, coaE, MetaCyc_GJJG_1031_MONOMER, acpS, MetaCyc_GJJG_980_MONOMER, VEA_RS16045, MetaCyc_GJJG_3267_MONOMER, coaA, coaBC, MetaCyc_GJJG_215_MONOMER, MetaCyc_GJJG_586_MONOMER, panE, MetaCyc_GJJG_1187_MONOMER, panB, MetaCyc_GJJG_1050_MONOMER, ilvC, MetaCyc_GJJG_380_MONOMER, coaD, MetaCyc_GJJG_206_MONOMER